Short day regulated expression of florigens

Organism: Pinus taeda
Source: Plant Reactome R-PTA-8934108; GO: inflorescence development (GO:0010229)

Inferred computationally, by protein orthology, from the curated rice pathway; names of forms and residue numbers follow that pathway's proteins.

Part of: Inflorescence development

Steps, following the curated links (steps without a link are placed after those that make their inputs):

Step 1: Expression of Hd1 under short day photoperiod
Outputs: Homologues of Hd1
Compartment: nucleoplasm
Where:
  Homologues of Hd1 = any of PITA_000035352-RA, PITA_000064736-RA, PITA_000030246-RA
Next: step 2

Step 2: Expression of Ghd8 under short day photoperiod
Outputs: Homologues of Ghd8
Compartment: nucleoplasm
Positive regulators: Homologues of Hd1
Where:
  Homologues of Ghd8 = any of PITA_000060955-RA, PITA_000033513-RA, PITA_000007908-RA, PITA_000088546-RA, PITA_000058663-RA, PITA_000031680-RA

Step 3: Expression of Hd3a under short day photoperiod
Outputs: Homologues of Hd3a
Compartment: nucleoplasm
Positive regulators: Hd1:HAL3
Inhibited by: Homologues of Hd1 | Ehd1:RR1 heterodimer
Where:
  Homologues of Hd3a = any of PITA_000031416-RA, PITA_000033815-RA, PITA_000093764-RA, PITA_000038025-RA, PITA_000085577-RA, PITA_000035077-RA, PITA_000002157-RA, PITA_000060380-RA, PITA_000066546-RA, PITA_000034759-RA, PITA_000080252-RA
  Hd1:HAL3 = complex of PITA_000041996-RA, Homologues of Hd1
  Ehd1:RR1 heterodimer = complex of Homologues of Phosphorylated Ehd1 at Asp-63, Ghost homologue of Phosphorylated RR1 at Asp-63
  Homologues of Phosphorylated Ehd1 at Asp-63 = any of phospho-PITA_000001552-RA, phospho-PITA_000022831-RA, phospho-PITA_000074773-RA, phospho-PITA_000022830-RA
  phospho-PITA_000001552-RA: with phosphorylated residue
  phospho-PITA_000022831-RA: with phosphorylated residue
  phospho-PITA_000074773-RA: with phosphorylated residue
  phospho-PITA_000022830-RA: with phosphorylated residue

Step 4: Expression of MADS51 under short day photoperiod
Outputs: Homologues of MADS51
Compartment: nucleoplasm
Where:
  Homologues of MADS51 = any of PITA_000003184-RA, PITA_000024063-RA, PITA_000008451-RA, PITA_000049772-RA, PITA_000061632-RA, PITA_000010034-RA, PITA_000073649-RA, PITA_000094479-RA, PITA_000041059-RA, PITA_000061633-RA, PITA_000083465-RA, PITA_000034689-RA, PITA_000049905-RA, PITA_000010797-RA, PITA_000005770-RA, PITA_000003250-RA, PITA_000000702-RA, PITA_000035874-RA, PITA_000023823-RA, PITA_000024767-RA, PITA_000075919-RA, PITA_000045150-RA, PITA_000001745-RA, PITA_000025560-RA, PITA_000052981-RA, PITA_000090406-RA, PITA_000015873-RA, PITA_000013213-RA, PITA_000064150-RA, PITA_000007525-RA, PITA_000022358-RA, PITA_000015251-RA, PITA_000082928-RA, PITA_000012779-RA, PITA_000023822-RA, PITA_000086223-RA, PITA_000066224-RA, PITA_000056986-RA, PITA_000038236-RA, PITA_000015871-RA, PITA_000023515-RA, PITA_000033441-RA, PITA_000032286-RA, PITA_000012776-RA, PITA_000052749-RA, PITA_000073742-RA, PITA_000041908-RA, PITA_000041125-RA, PITA_000015484-RA, PITA_000061458-RA, PITA_000037881-RA, PITA_000019989-RA, PITA_000024669-RA, PITA_000019756-RA, PITA_000007898-RA, PITA_000048811-RA, PITA_000087751-RA, PITA_000015872-RA, PITA_000049545-RA, PITA_000094403-RA, PITA_000004764-RA, PITA_000022046-RA, PITA_000077451-RA, PITA_000042125-RA, PITA_000045556-RA, PITA_000025650-RA, PITA_000084469-RA, PITA_000063206-RA, PITA_000090364-RA, PITA_000088910-RA, PITA_000077028-RA, PITA_000060075-RA, PITA_000015874-RA, PITA_000019990-RA, PITA_000064627-RA, PITA_000007524-RA, PITA_000045087-RA, PITA_000023835-RA

Step 5: Expression of Ehd1 under short day photoperiod
Outputs: Homologues of Ehd1
Compartment: nucleoplasm
Positive regulators: Homologues of Ghd8 | Homologues of MADS51 | Homologues of Ehd3 | Homologues of Ehd2
Where:
  Homologues of Ehd1 = any of PITA_000001552-RA, PITA_000022831-RA, PITA_000074773-RA, PITA_000022830-RA
  Homologues of Ehd3 = any of PITA_000050444-RA, PITA_000038965-RA, PITA_000057012-RA, PITA_000092271-RA, PITA_000096706-RA, PITA_000070139-RA, PITA_000023915-RA
  Homologues of Ehd2 = any of PITA_000007035-RA, PITA_000018264-RA, PITA_000061913-RA, PITA_000038527-RA, PITA_000069753-RA, PITA_000018263-RA, PITA_000046884-RA, PITA_000018265-RA, PITA_000038529-RA

Step 6: Phosphorylation of Ehd1
Homologues of Ehd1 + ATP → Homologues of Phosphorylated Ehd1 at Asp-63 + ADP
Compartment: nucleoplasm

Step 7: Homodimerization of phosphorylated Ehd1
2 Homologues of Phosphorylated Ehd1 at Asp-63 → Ehd1 homodimer
Compartment: nucleoplasm
Where:
  Ehd1 homodimer = complex of 2 Homologues of Phosphorylated Ehd1 at Asp-63

Step 8: Expression of RFT1 under short day photoperiod
Outputs: Homologues of Hd3a
Compartment: nucleoplasm
Positive regulators: Ehd1 homodimer

Members (119): PITA_000000702-RA, PITA_000001552-RA, PITA_000001745-RA, PITA_000002157-RA, PITA_000003184-RA, PITA_000003250-RA, PITA_000004764-RA, PITA_000005770-RA, PITA_000007035-RA, PITA_000007524-RA, PITA_000007525-RA, PITA_000007898-RA, PITA_000007908-RA, PITA_000008451-RA, PITA_000010034-RA, PITA_000010797-RA, PITA_000012776-RA, PITA_000012779-RA, PITA_000013213-RA, PITA_000015251-RA, PITA_000015484-RA, PITA_000015871-RA, PITA_000015872-RA, PITA_000015873-RA, PITA_000015874-RA, PITA_000018263-RA, PITA_000018264-RA, PITA_000018265-RA, PITA_000019756-RA, PITA_000019989-RA, PITA_000019990-RA, PITA_000022046-RA, PITA_000022358-RA, PITA_000022830-RA, PITA_000022831-RA, PITA_000023515-RA, PITA_000023822-RA, PITA_000023823-RA, PITA_000023835-RA, PITA_000023915-RA, PITA_000024063-RA, PITA_000024669-RA, PITA_000024767-RA, PITA_000025560-RA, PITA_000025650-RA, PITA_000030246-RA, PITA_000031416-RA, PITA_000031680-RA, PITA_000032286-RA, PITA_000033441-RA, PITA_000033513-RA, PITA_000033815-RA, PITA_000034689-RA, PITA_000034759-RA, PITA_000035077-RA, PITA_000035352-RA, PITA_000035874-RA, PITA_000037881-RA, PITA_000038025-RA, PITA_000038236-RA, PITA_000038527-RA, PITA_000038529-RA, PITA_000038965-RA, PITA_000041059-RA, PITA_000041125-RA, PITA_000041908-RA, PITA_000041996-RA, PITA_000042125-RA, PITA_000045087-RA, PITA_000045150-RA, PITA_000045556-RA, PITA_000046884-RA, PITA_000048811-RA, PITA_000049545-RA, PITA_000049772-RA, PITA_000049905-RA, PITA_000050444-RA, PITA_000052749-RA, PITA_000052981-RA, PITA_000056986-RA, PITA_000057012-RA, PITA_000058663-RA, PITA_000060075-RA, PITA_000060380-RA, PITA_000060955-RA, PITA_000061458-RA, PITA_000061632-RA, PITA_000061633-RA, PITA_000061913-RA, PITA_000063206-RA, PITA_000064150-RA, PITA_000064627-RA, PITA_000064736-RA, PITA_000066224-RA, PITA_000066546-RA, PITA_000069753-RA, PITA_000070139-RA, PITA_000073649-RA, PITA_000073742-RA, PITA_000074773-RA, PITA_000075919-RA, PITA_000077028-RA, PITA_000077451-RA, PITA_000080252-RA, PITA_000082928-RA, PITA_000083465-RA, PITA_000084469-RA, PITA_000085577-RA, PITA_000086223-RA, PITA_000087751-RA, PITA_000088546-RA, PITA_000088910-RA, PITA_000090364-RA, PITA_000090406-RA, PITA_000092271-RA, PITA_000093764-RA, PITA_000094403-RA, PITA_000094479-RA, PITA_000096706-RA